MapMan bin: Photosynthesis > photophosphorylation > photosystem I > LHC-I complex > component LHCa3
Species: Oropetium thomaeum
Database: MapMan bin assignment (PLAZA 5.0)
Identifier: 1.1.4.1.3
Parent bin: Photosynthesis > photophosphorylation > photosystem I > LHC-I complex

Genes assigned to this bin (1):
- Ot_Chr2_g17465
